# Fbxo4
Organism: Rattus norvegicus (translated from human by orthology)
Identifier: D3ZIH4

Regulation collected from pathway and interaction resources:
1. Phosphorylation at Ser57 by Gsk3b [HPRD, KEA, PhosphoSite, REACH, RLIMS-P, SIGNOR, phosphoELM; PMID 17570479, 19489726, 21113395, 21242966]